A KEGG organism pathway
Organism: Candidatus Paracaedimonas acanthamoebae (Prokaryotes > Bacteria > Alphaproteobacteria > Paracaedimonas)
The steps and any description are KEGG's general ones. This genome's genes are matched to them by orthology.

## Reactions
  Pyruvate + Thiamin diphosphate => 2-(alpha-Hydroxyethyl)thiamine diphosphate. Pyruvate + Thiamin diphosphate <=> 2-(alpha-Hydroxyethyl)thiamine diphosphate + CO2 (R00014, EC 1.2.4.1). Catalysed by pyruvate dehydrogenase E1 component subunit alpha: IM40_05360.
  2-(alpha-Hydroxyethyl)thiamine diphosphate + Enzyme N6-(lipoyl)lysine <=> [Dihydrolipoyllysine-residue acetyltransferase] S-acetyldihydrolipoyllysine + Thiamin diphosphate (R03270, EC 1.2.4.1). Catalysed by pyruvate dehydrogenase E1 component subunit alpha: IM40_05360.
  [Dihydrolipoyllysine-residue acetyltransferase] S-acetyldihydrolipoyllysine <=> Acetyl-CoA + Enzyme N6-(dihydrolipoyl)lysine. Acetyl-CoA + Enzyme N6-(dihydrolipoyl)lysine <=> CoA + [Dihydrolipoyllysine-residue acetyltransferase] S-acetyldihydrolipoyllysine (R02569, EC 2.3.1.12). Catalysed by pyruvate dehydrogenase E2 component (dihydrolipoyllysine-residue acetyltransferase): IM40_05350.
  Enzyme N6-(dihydrolipoyl)lysine <=> Enzyme N6-(lipoyl)lysine. Enzyme N6-(dihydrolipoyl)lysine + NAD+ <=> Enzyme N6-(lipoyl)lysine + NADH + H+ (R07618, EC 1.8.1.4). Catalysed by dihydrolipoyl dehydrogenase: IM40_06310, IM40_07210.
  (S)-Malate <=> Pyruvate + CO2. (S)-Malate + NADP+ <=> Pyruvate + CO2 + NADPH + H+ (R00216, EC 1.1.1.40). Catalysed by malate dehydrogenase (oxaloacetate-decarboxylating)(NADP+): IM40_05750.
  Oxaloacetate <=> (S)-Malate. (S)-Malate + NAD+ <=> Oxaloacetate + NADH + H+ (R00342, EC 1.1.1.37). Catalysed by malate dehydrogenase: IM40_07240.
  Phosphoenolpyruvate => Pyruvate. ATP + Pyruvate <=> ADP + Phosphoenolpyruvate (R00200, EC 2.7.1.40). Catalysed by pyruvate kinase: IM40_06655.
  Acetate <=> Acetyl adenylate. ATP + Acetate <=> Diphosphate + Acetyl adenylate (R00316, EC 6.2.1.1). Catalysed by acetyl-CoA synthetase: IM40_03180.
  Acetyl adenylate <=> Acetyl-CoA. Acetyl adenylate + CoA <=> AMP + Acetyl-CoA (R00236, EC 6.2.1.1). Catalysed by acetyl-CoA synthetase: IM40_03180.
  Acetyl-CoA => Acetoacetyl-CoA. 2 Acetyl-CoA <=> CoA + Acetoacetyl-CoA (R00238, EC 2.3.1.9). Catalysed by acetyl-CoA C-acetyltransferase: IM40_05760.
  Acetyl-CoA => Malonyl-CoA. ATP + Acetyl-CoA + HCO3- <=> ADP + Orthophosphate + Malonyl-CoA (R00742, EC 6.4.1.2). Catalysed by acetyl-CoA carboxylase, biotin carboxylase subunit: IM40_06935; acetyl-CoA carboxylase carboxyl transferase subunit alpha: IM40_04060; acetyl-CoA carboxylase carboxyl transferase subunit beta: IM40_04300; acetyl-CoA carboxylase biotin carboxyl carrier protein: IM40_06940.
  Phosphoenolpyruvate => Pyruvate. Nucleoside triphosphate + Pyruvate <=> NDP + Phosphoenolpyruvate (R02320, EC 2.7.1.40). Catalysed by pyruvate kinase: IM40_06655.
  (S)-Malate <=> Fumarate. (S)-Malate <=> Fumarate + H2O (R01082, EC 4.2.1.2). Catalysed by fumarate hydratase, class II: IM40_03015.

The pathway described above: Pyruvate metabolism - Candidatus Paracaedimonas acanthamoebae
KEGG pathway caq00620
Class: Metabolism > Carbohydrate metabolism
